Urea degradation in Allobosea lupini

Class: Nitrogen metabolism. Proteins placed by automatic annotation (unreviewed entries).

Sub-pathway: CO(2) and NH(3) from urea (urease route)
Step 1 of 1: urease (EC 3.5.1.5). Genes: ureB (SAMN04515666_11135, A0A1H7Y4P9), ureA (SAMN04515666_11134, A0A1H7Y4T9), ureC (SAMN04515666_11136, A0A1H7Y5K1)
  urea + 2 H2O + H(+) = hydrogencarbonate + 2 NH4(+) [RHEA:20557]
